Organism: Thermosynechococcus sichuanensis E542. Proteins placed by automatic annotation (unreviewed entries).

Sub-pathway: L-valine from pyruvate
Step 1 of 4: acetolactate synthase (EC 2.2.1.6). Genes: ilvN (D3A95_04075, A0A3B7ME43), ilvB (D3A95_12225, A0A3B7MKY5)
  2 pyruvate + H(+) = (2S)-2-acetolactate + CO2 [RHEA:25249]
Step 2 of 4: ketol-acid reductoisomerase (NADP(+)) (EC 1.1.1.86); ketol-acid reductoisomerase [NAD(P)(+)] (EC 1.1.1.383). Genes: ilvC (D3A95_07660, A0A7D6ETW7)
  (2R)-2,3-dihydroxy-3-methylbutanoate + NADP(+) = (2S)-2-acetolactate + NADPH + H(+) [RHEA:22068]
  (2R,3R)-2,3-dihydroxy-3-methylpentanoate + NADP(+) = (S)-2-ethyl-2-hydroxy-3-oxobutanoate + NADPH + H(+) [RHEA:13493]
Step 3 of 4: dihydroxy-acid dehydratase (EC 4.2.1.9). Genes: ilvD (D3A95_00595, A0A7D6IZ58)
  (2R,3R)-2,3-dihydroxy-3-methylpentanoate = (S)-3-methyl-2-oxopentanoate + H2O [RHEA:27694]
  (2R)-2,3-dihydroxy-3-methylbutanoate = 3-methyl-2-oxobutanoate + H2O [RHEA:24809]
Step 4 of 4: branched-chain-amino-acid transaminase (EC 2.6.1.42). Genes: ilvE (D3A95_01335, A0A7D6IZ82)
  L-isoleucine + 2-oxoglutarate = (S)-3-methyl-2-oxopentanoate + L-glutamate [RHEA:24801]
  L-valine + 2-oxoglutarate = 3-methyl-2-oxobutanoate + L-glutamate [RHEA:24813]
  L-leucine + 2-oxoglutarate = 4-methyl-2-oxopentanoate + L-glutamate [RHEA:18321]

Pathway: L-valine biosynthesis (amino-acid biosynthesis) in Thermosynechococcus sichuanensis E542.
